Pathway: Biosynthesis of vancomycin group antibiotics - Pigmentiphaga aceris
KEGG pathway pacr01055
Organism: Pigmentiphaga aceris (Prokaryotes > Bacteria > Betaproteobacteria > Pigmentiphaga)
The steps and any description are KEGG's general ones. This genome's genes are matched to them by orthology.
Class: Metabolism > Metabolism of terpenoids and polyketides

Reactions
  dTDP-glucose => dTDP-4-oxo-6-deoxy-D-glucose. dTDP-glucose <=> dTDP-4-oxo-6-deoxy-D-glucose + H2O (R06513, EC 4.2.1.46). Catalysed by dTDP-glucose 4,6-dehydratase: rfbB (FXN63_23055).
  (S)-4-Hydroxymandelate => 4-Hydroxyphenylglyoxylate. (S)-4-Hydroxymandelate + Oxygen <=> 4-Hydroxyphenylglyoxylate + Hydrogen peroxide (R06633, EC 1.1.3.46). Catalysed by 4-hydroxymandelate oxidase: FXN63_21860.
